Lipoprotein biosynthesis (diacylglyceryl transfer) in Microvirga makkahensis

Class: Protein modification. Proteins placed by automatic annotation (unreviewed entries).

Member: phosphatidylglycerol--prolipoprotein diacylglyceryl transferase (EC 2.5.1.145). Genes: lgt (GR328_02615, A0A7X3MNS1)
  L-cysteinyl-[prolipoprotein] + a 1,2-diacyl-sn-glycero-3-phospho-(1'-sn-glycerol) = an S-1,2-diacyl-sn-glyceryl-L-cysteinyl-[prolipoprotein] + sn-glycerol 1-phosphate + H(+) [RHEA:56712]
